Aliarcobacter cryaerophilus 16CS1285-4
======================================

Carbohydrate-active enzymes of this genome, by CAZy family (locus or protein name [GenBank protein]).
Taxonomy ID: 28198
Lineage: cellular organisms; Bacteria; Pseudomonadati; Campylobacterota; Epsilonproteobacteria; Campylobacterales; Arcobacteraceae; Aliarcobacter
Glycoside Hydrolases (GH) in 7 proteins; GlycosylTransferases (GT) in 24 proteins; Carbohydrate Esterases (CE) in 1 proteins; Carbohydrate-Binding Modules (CBM) in 1 proteins

GH3 (1): HOO34_04910 [QNM91050.1]
GH17 (1): HOO34_06580 [QNM89342.1]
GH17+GT2 (1): HOO34_06170 [QNM89268.1]
GH23 (1): HOO34_05145 [QNM91092.1]
GH23+CBM50 (1): HOO34_04135 [QNM90909.1]
GH57 (1): HOO34_00685 [QNM90290.1]
GH102 (1): HOO34_00810 [QNM90313.1]
GT2 (3): HOO34_02885 [QNM90693.1]; HOO34_02870 [QNM90690.1]; HOO34_03370 [QNM90774.1]
GT4 (7): HOO34_02020 [QNM90535.1]; HOO34_03390 [QNM90778.1]; HOO34_02015 (fragment) [QNM90534.1]; HOO34_02880 [QNM90692.1]; HOO34_02875 [QNM90691.1]; HOO34_02860 [QNM90688.1]; HOO34_02955 (fragment) [QNM90705.1]
GT4+GT4+GT4 (1): HOO34_01790 [QNM90492.1]
GT9 (2): HOO34_02895 [QNM90695.1]; HOO34_02910 [QNM90698.1]
GT19 (1): HOO34_00360 [QNM90231.1]
GT28 (1): HOO34_07850 [QNM89564.1]
GT30 (1): HOO34_01515 (WaaA) [QNM90440.1]
GT51 (1): HOO34_02345 [QNM90594.1]
GT60 (1): HOO34_00130 [QNM90192.1]
GT119 (2): HOO34_04350 [QNM90950.1]; HOO34_07845 [QNM89563.1]
GT121 (1): HOO34_02855 [QNM90687.1]
GT122 (1): HOO34_03385 (fragment) [QNM90777.1]
GTnc (1): HOO34_00635 (PseG) (fragment) [QNM90280.1]
CE11 (1): HOO34_00980 (fragment) [QNM90345.1]